Organism: Solanum lycopersicum

Receptors in cell-cell communication lists:
1. K4BKE1: listed by PlantPhoneDB; from orthologs
2. K4CIB9: listed by PlantPhoneDB; from orthologs

Ligand: K4D4G2